Cysteine biosynthesis in Thermotomaculum hydrothermale AC55

Genome GCF_016592575.1 (Acidobacteriota); 4 of 8 orthologous groups present.

- CysN, Sulfate adenylyltransferase large subunit (COG2895; EC 2.7.7.4): TTHT_RS09365 (WP_201327713.1, 504 aa)
- CysH, Phosphoadenylyl sulfate (PAPS) reductase (COG0175; EC 1.8.4.8): TTHT_RS06655 (WP_201327197.1, 391 aa), TTHT_RS09375 (WP_269089385.1, 300 aa)
- CysE, Serine acetyltransferase (COG1045; EC 2.3.1.30): TTHT_RS07690 (WP_201327390.1, 205 aa)
- CysK, Cysteine synthase (COG0031; EC 2.5.1.47): TTHT_RS07335 (WP_201327323.1, 301 aa), TTHT_RS08895 (WP_201327619.1, 305 aa)
Not found in this genome: MET3 (COG2046), CysC (COG0529), CysJ (COG0369), CysI (COG0155)
